Organism: Legionella brunensis. Proteins placed by automatic annotation (unreviewed entries).

Sub-pathway: AMP from IMP
Step 1 of 2: adenylosuccinate synthase (EC 6.3.4.4). Genes: purA (Lbru_2398, A0A0W0S444)
  IMP + L-aspartate + GTP = N(6)-(1,2-dicarboxyethyl)-AMP + GDP + phosphate + 2 H(+) [RHEA:15753]
Step 2 of 2: adenylosuccinate lyase (EC 4.3.2.2). Genes: purB (Lbru_1908, A0A0W0SCZ1)
  N(6)-(1,2-dicarboxyethyl)-AMP = fumarate + AMP [RHEA:16853]
  (2S)-2-[5-amino-1-(5-phospho-beta-D-ribosyl)imidazole-4-carboxamido]succinate = 5-amino-1-(5-phospho-beta-D-ribosyl)imidazole-4-carboxamide + fumarate [RHEA:23920]

Pathway: AMP biosynthesis via de novo pathway (purine metabolism) in Legionella brunensis.
